Pathway: Ubiquinone and other terpenoid-quinone biosynthesis - Edwardsiella hoshinae
KEGG pathway eho00130
Organism: Edwardsiella hoshinae (Prokaryotes > Bacteria > Enterobacteria > Edwardsiella)
Projected from a reference pathway through KEGG orthologs, so not all of it need apply to this organism.
Only part of this genome's gene assignments is listed here.
Class: Metabolism > Metabolism of cofactors and vitamins

Ubiquinone (UQ), also called coenzyme Q, and plastoquinone (PQ) are electron carriers in oxidative phosphorylation and photosynthesis, respectively. The quinoid nucleus of ubiquinone is derived from the shikimate pathway; 4-hydroxybenzoate is directly formed from chorismate in bacteria, while it can be formed from either chorismate or tyrosine in yeast. The following biosynthesis of terpenoid moiety involves reactions of prenylation, decarboxylation, and three hydroxylations alternating with three methylations. The order of these reactions are somewhat different between bacteria and yeast. Phylloquinone (vitamin K1), menaquinone (vitamin K2), and tocopherol (vitamin E) are fat-soluble vitamins. Phylloquinone is a compound present in all photosynthetic plants serving as a cofactor for photosystem I-mediated electron transport. Menaquinone is an obligatory component of the electron-transfer pathway in bacteria.

Menaquinone biosynthesis, chorismate (+ polyprenyl-PP) => menaquinol (module M00116, complete in this genome):
Step 1: Chorismate <=> Isochorismate (R01717, EC 5.4.4.2). Catalysed by menaquinone-specific isochorismate synthase: A9798_05380.
Step 2: Isochorismate => 2-Succinyl-5-enolpyruvyl-6-hydroxy-3-cyclohexene-1-carboxylate. Isochorismate + 2-Oxoglutarate <=> 2-Succinyl-5-enolpyruvyl-6-hydroxy-3-cyclohexene-1-carboxylate + CO2 (R08165, EC 2.2.1.9). Catalysed by 2-succinyl-5-enolpyruvyl-6-hydroxy-3-cyclohexene-1-carboxylate synthase: A9798_05385.
Step 3: 2-Succinyl-5-enolpyruvyl-6-hydroxy-3-cyclohexene-1-carboxylate => (1R,6R)-6-Hydroxy-2-succinylcyclohexa-2,4-diene-1-carboxylate. 2-Succinyl-5-enolpyruvyl-6-hydroxy-3-cyclohexene-1-carboxylate <=> (1R,6R)-6-Hydroxy-2-succinylcyclohexa-2,4-diene-1-carboxylate + Pyruvate (R08166, EC 4.2.99.20). Catalysed by 2-succinyl-6-hydroxy-2,4-cyclohexadiene-1-carboxylate synthase: A9798_05390.
Step 4: (1R,6R)-6-Hydroxy-2-succinylcyclohexa-2,4-diene-1-carboxylate => 2-Succinylbenzoate. 2-Succinylbenzoate + H2O <=> (1R,6R)-6-Hydroxy-2-succinylcyclohexa-2,4-diene-1-carboxylate (R04031, EC 4.2.1.113). Catalysed by o-succinylbenzoate synthase: A9798_05400.
Step 5: 2-Succinylbenzoate => 2-Succinylbenzoyl-CoA. ATP + 2-Succinylbenzoate + CoA <=> AMP + Diphosphate + 2-Succinylbenzoyl-CoA (R04030, EC 6.2.1.26). Catalysed by o-succinylbenzoate---CoA ligase: A9798_05405.
Step 6: 2-Succinylbenzoyl-CoA <=> 1,4-Dihydroxy-2-naphthoyl-CoA. 2-Succinylbenzoyl-CoA <=> 1,4-Dihydroxy-2-naphthoyl-CoA + H2O (R07263, EC 4.1.3.36). Catalysed by naphthoate synthase: A9798_05395.
Step 7: 1,4-Dihydroxy-2-naphthoyl-CoA => 1,4-Dihydroxy-2-naphthoate. 1,4-Dihydroxy-2-naphthoyl-CoA + H2O <=> 1,4-Dihydroxy-2-naphthoate + CoA (R07262, EC 3.1.2.28). Catalysed by 1,4-dihydroxy-2-naphthoyl-CoA hydrolase: A9798_08435.
Step 8: 1,4-Dihydroxy-2-naphthoate + all-trans-Polyprenyl diphosphate => Demethylmenaquinol. all-trans-Polyprenyl diphosphate + 1,4-Dihydroxy-2-naphthoate <=> Demethylmenaquinol + Diphosphate + CO2 (R10757, EC 2.5.1.74). Catalysed by 1,4-dihydroxy-2-naphthoate polyprenyltransferase: A9798_00300.
Step 9: Demethylmenaquinol => Menaquinol. Demethylmenaquinol + S-Adenosyl-L-methionine <=> Menaquinol + S-Adenosyl-L-homocysteine (R09736, EC 2.1.1.163). Catalysed by demethylmenaquinone methyltransferase / 2-methoxy-6-polyprenyl-1,4-benzoquinol methylase: A9798_16085.

Ubiquinone biosynthesis, prokaryotes, chorismate (+ polyprenyl-PP) => ubiquinol (module M00117, complete in this genome):
Step 1: Chorismate <=> 4-Hydroxybenzoate. 4-Hydroxybenzoate + Pyruvate <=> Chorismate (R01302, EC 4.1.3.40). Catalysed by chorismate lyase: ubiC (A9798_15720).
Step 2: 4-Hydroxybenzoate + all-trans-Polyprenyl diphosphate => 4-Hydroxy-3-polyprenylbenzoate. all-trans-Polyprenyl diphosphate + 4-Hydroxybenzoate <=> 4-Hydroxy-3-polyprenylbenzoate + Diphosphate (R05000, EC 2.5.1.39). Catalysed by 4-hydroxybenzoate polyprenyltransferase: A9798_15715.
Step 3: 4-Hydroxy-3-polyprenylbenzoate => 2-Polyprenylphenol. 2-Polyprenylphenol + CO2 <=> 4-Hydroxy-3-polyprenylbenzoate (R04985, EC 4.1.1.98). Catalysed by 4-hydroxy-3-polyprenylbenzoate decarboxylase: A9798_16035; flavin prenyltransferase: A9798_05155.
Step 4: 2-Polyprenylphenol => 2-Polyprenyl-6-hydroxyphenol. 2-Polyprenylphenol + NADPH + H+ + Oxygen <=> 2-Polyprenyl-6-hydroxyphenol + NADP+ + H2O (R08768, EC 1.14.13.240). Catalysed by 2-polyprenylphenol 6-hydroxylase: A9798_02465.
Step 5: 2-Polyprenyl-6-hydroxyphenol => 2-Polyprenyl-6-methoxyphenol. 2-Polyprenyl-6-hydroxyphenol + S-Adenosyl-L-methionine <=> 2-Polyprenyl-6-methoxyphenol + S-Adenosyl-L-homocysteine (R08769, EC 2.1.1.222). Catalysed by 2-polyprenyl-6-hydroxyphenyl methylase / 3-demethylubiquinone-9 3-methyltransferase: A9798_05485.
Step 6: 2-Polyprenyl-6-methoxyphenol => 2-Methoxy-6-all-trans-polyprenyl-1,4-benzoquinol. Reaction R12658.
Step 7: 2-Methoxy-6-all-trans-polyprenyl-1,4-benzoquinol => 5-Methoxy-2-methyl-3-(all-trans-polyprenyl)benzene-1,4-diol. S-Adenosyl-L-methionine + 2-Methoxy-6-all-trans-polyprenyl-1,4-benzoquinol <=> S-Adenosyl-L-homocysteine + 5-Methoxy-2-methyl-3-(all-trans-polyprenyl)benzene-1,4-diol (R09737, EC 2.1.1.201). Catalysed by demethylmenaquinone methyltransferase / 2-methoxy-6-polyprenyl-1,4-benzoquinol methylase: A9798_16085.
Step 8: 5-Methoxy-2-methyl-3-(all-trans-polyprenyl)benzene-1,4-diol => 3-Demethylubiquinol. 5-Methoxy-2-methyl-3-(all-trans-polyprenyl)benzene-1,4-diol + Reduced acceptor + Oxygen <=> 3-Demethylubiquinol + Acceptor + H2O (R12067, EC 1.14.99.60). Catalysed by 3-demethoxyubiquinol 3-hydroxylase: ubiF (A9798_04140).
Step 9: 3-Demethylubiquinol => Ubiquinol. S-Adenosyl-L-methionine + 3-Demethylubiquinol <=> S-Adenosyl-L-homocysteine + Ubiquinol (R12657, EC 2.1.1.64). Catalysed by 2-polyprenyl-6-hydroxyphenyl methylase / 3-demethylubiquinone-9 3-methyltransferase: A9798_05485.

Ubiquinone biosynthesis, O2-independent, prokaryotes, chorismate (+ polyprenyl-PP) => ubiquinol (module M00989, partly present):
Step 1: Chorismate <=> 4-Hydroxybenzoate. Reaction R01302 (ubiC), as in step 1 of module M00117.
Step 2: 4-Hydroxybenzoate + all-trans-Polyprenyl diphosphate => 4-Hydroxy-3-polyprenylbenzoate. Reaction R05000 (A9798_15715), as in step 2 of module M00117.
Step 3: 4-Hydroxy-3-polyprenylbenzoate => 2-Polyprenylphenol. Reaction R04985 (A9798_16035, A9798_05155), as in step 3 of module M00117.
Step 4: 2-Polyprenylphenol => 2-Polyprenyl-6-hydroxyphenol. 2-Polyprenylphenol + Prephenate + Acceptor <=> 2-Polyprenyl-6-hydroxyphenol + Phenylpyruvate + CO2 + Reduced acceptor (R13439, EC 1.97.1.15). Catalysed by 2-(all-trans-polyprenyl)phenol 6-hydroxylase (prephenate) UbiU: A9798_14600; 2-(all-trans-polyprenyl)phenol 6-hydroxylase (prephenate) UbiV: A9798_14605.
Step 5: 2-Polyprenyl-6-hydroxyphenol => 2-Polyprenyl-6-methoxyphenol. Reaction R08769 (A9798_05485), as in step 5 of module M00117.
Step 6: 2-Polyprenyl-6-methoxyphenol => 2-Methoxy-6-all-trans-polyprenyl-1,4-benzoquinol. 2-Polyprenyl-6-methoxyphenol + Prephenate + Acceptor <=> 2-Methoxy-6-all-trans-polyprenyl-1,4-benzoquinol + Phenylpyruvate + CO2 + Reduced acceptor (R13440, EC 1.97.1.15). Catalysed by 2-(all-trans-polyprenyl)phenol 6-hydroxylase (prephenate) UbiU: A9798_14600; 2-(all-trans-polyprenyl)phenol 6-hydroxylase (prephenate) UbiV: A9798_14605.
Step 7: 2-Methoxy-6-all-trans-polyprenyl-1,4-benzoquinol => 5-Methoxy-2-methyl-3-(all-trans-polyprenyl)benzene-1,4-diol. Reaction R09737 (A9798_16085), as in step 7 of module M00117.
Step 8: 5-Methoxy-2-methyl-3-(all-trans-polyprenyl)benzene-1,4-diol => 3-Demethylubiquinol. 5-Methoxy-2-methyl-3-(all-trans-polyprenyl)benzene-1,4-diol + Prephenate + Acceptor <=> 3-Demethylubiquinol + Phenylpyruvate + CO2 + Reduced acceptor (R13441, EC 1.97.1.15). Catalysed by 2-(all-trans-polyprenyl)phenol 6-hydroxylase (prephenate) UbiU: A9798_14600; 2-(all-trans-polyprenyl)phenol 6-hydroxylase (prephenate) UbiV: A9798_14605.
Step 9: 3-Demethylubiquinol => Ubiquinol. Reaction R12657 (A9798_05485), as in step 9 of module M00117.

Further reactions:
* Phylloquinone => Phylloquinol. Phylloquinone + NADH + H+ <=> Phylloquinol + NAD+ (R03816, EC 1.6.5.2). Catalysed by NAD(P)H dehydrogenase (quinone): A9798_05455.
* Links 2-Polyprenyl-3-methyl-6-methoxy-1,4-benzoquinone and 2-Polyprenyl-3-methyl-5-hydroxy-6-methoxy-1,4-benzoquinone. 2-Polyprenyl-3-methyl-6-methoxy-1,4-benzoquinone + Reduced acceptor + Oxygen <=> 2-Polyprenyl-3-methyl-5-hydroxy-6-methoxy-1,4-benzoquinone + Acceptor + H2O (R08775, EC 1.14.13.-). Catalysed by 3-demethoxyubiquinol 3-hydroxylase: ubiF.
* Menaquinone => Menaquinol. Menaquinone + H+ + NADH <=> Menaquinol + NAD+ (R02964, EC 1.6.5.2). Catalysed by NAD(P)H dehydrogenase (quinone): A9798_05455.
* 2-Polyprenyl-6-methoxy-1,4-benzoquinone + S-Adenosyl-L-methionine <=> 2-Polyprenyl-3-methyl-6-methoxy-1,4-benzoquinone + S-Adenosyl-L-homocysteine (R08774). Catalysed by demethylmenaquinone methyltransferase / 2-methoxy-6-polyprenyl-1,4-benzoquinol methylase: A9798_16085.

Modules complete in this genome:
* Menaquinone biosynthesis, chorismate (+ polyprenyl-PP) => menaquinol (M00116)
* Ubiquinone biosynthesis, prokaryotes, chorismate (+ polyprenyl-PP) => ubiquinol (M00117)
